Pathway: One carbon pool by folate - Thermosipho ferrireducens
KEGG pathway tfe00670
Organism: Thermosipho ferrireducens (Prokaryotes > Bacteria > Thermotogota > Thermosipho)
The steps and any description are KEGG's general ones. This genome's genes are matched to them by orthology.
Class: Metabolism > Metabolism of cofactors and vitamins

[C1-unit interconversion, prokaryotes (module M00140, complete in this genome)]
(1) Tetrahydrofolate <=> 5,10-Methylenetetrahydrofolate. 5,10-Methylenetetrahydrofolate + Glycine + H2O <=> Tetrahydrofolate + L-Serine (R00945, EC 2.1.2.1). Catalysed by glycine hydroxymethyltransferase: JYK00_02325.
(2) 5,10-Methylenetetrahydrofolate <=> 5,10-Methenyltetrahydrofolate. 5,10-Methylenetetrahydrofolate + NADP+ <=> 5,10-Methenyltetrahydrofolate + NADPH (R01220, EC 1.5.1.5). Catalysed by methylenetetrahydrofolate dehydrogenase (NADP+) / methenyltetrahydrofolate cyclohydrolase: JYK00_09625.
(3) 5,10-Methenyltetrahydrofolate <=> 10-Formyltetrahydrofolate. 5,10-Methenyltetrahydrofolate + H2O <=> 10-Formyltetrahydrofolate + H+ (R01655, EC 3.5.4.9). Catalysed by methylenetetrahydrofolate dehydrogenase (NADP+) / methenyltetrahydrofolate cyclohydrolase: JYK00_09625.
(4) 10-Formyltetrahydrofolate <=> Tetrahydrofolate. Tetrahydrofolate + Formate + ATP <=> ADP + Orthophosphate + 10-Formyltetrahydrofolate (R00943, EC 6.3.4.3). Catalysed by formate--tetrahydrofolate ligase: JYK00_05410.

[Further reactions]
* 5-Methyltetrahydrofolate <=> Tetrahydrofolate. 5-Methyltetrahydrofolate + L-Homocysteine <=> Tetrahydrofolate + L-Methionine (R00946, EC 2.1.1.13). Catalysed by 5-methyltetrahydrofolate--homocysteine methyltransferase: JYK00_07405, JYK00_07775.
* Tetrahydrofolate <=> 5,10-Methylenetetrahydrofolate. [Protein]-S8-aminomethyldihydrolipoyllysine + Tetrahydrofolate <=> Dihydrolipoylprotein + 5,10-Methylenetetrahydrofolate + Ammonia (R04125, EC 2.1.2.10). Catalysed by glycine cleavage system T protein (aminomethyltransferase): gcvT (JYK00_04515).
* Dihydrofolate <=> Tetrahydrofolate. Tetrahydrofolate + NAD+ <=> Dihydrofolate + NADH + H+ (R00936, EC 1.5.1.3). Catalysed by dihydrofolate reductase: JYK00_02365.
* Dihydrofolate <=> Tetrahydrofolate. Tetrahydrofolate + NADP+ <=> Dihydrofolate + NADPH + H+ (R00939, EC 1.5.1.3). Catalysed by dihydrofolate reductase: JYK00_02365.
* 5,10-Methylenetetrahydrofolate <=> Tetrahydrofolate. 5,10-Methylenetetrahydrofolate + dUMP + NADPH + H+ <=> Tetrahydrofolate + dTMP + NADP+ (R06613, EC 2.1.1.148). Catalysed by thymidylate synthase (FAD): JYK00_09635.
* 5,10-Methylenetetrahydrofolate => 5-Methyltetrahydrofolate. 5-Methyltetrahydrofolate + NAD+ <=> 5,10-Methylenetetrahydrofolate + NADH + H+ (R07168, EC 1.5.1.54). Catalysed by methylenetetrahydrofolate reductase (NADH): JYK00_07395.
* 5,10-Methenyltetrahydrofolate => Folinic acid. Folinic acid <=> 5,10-Methenyltetrahydrofolate + H2O (R02300, EC 2.1.2.10). Catalysed by glycine cleavage system T protein (aminomethyltransferase): gcvT.
* Folinic acid => 5,10-Methenyltetrahydrofolate. ATP + Folinic acid + H+ <=> ADP + Orthophosphate + 5,10-Methenyltetrahydrofolate (R02301, EC 6.3.3.2). Catalysed by glutamate formiminotransferase / 5-formyltetrahydrofolate cyclo-ligase: ftcD (JYK00_01350).
* 5-Formiminotetrahydrofolate <=> Tetrahydrofolate. 5-Formiminotetrahydrofolate + L-Glutamate <=> Tetrahydrofolate + N-Formimino-L-glutamate (R02287, EC 2.1.2.5). Catalysed by glutamate formiminotransferase / 5-formyltetrahydrofolate cyclo-ligase: ftcD.
* 5,10-Methenyltetrahydrofolate => Tetrahydrofolate. 5'-Phosphoribosylglycinamide + 5,10-Methenyltetrahydrofolate + H2O <=> 5'-Phosphoribosyl-N-formylglycinamide + Tetrahydrofolate (R04326, EC 2.1.2.2). Catalysed by phosphoribosylglycinamide formyltransferase 1: purN (JYK00_01825).
* Folinic acid => Tetrahydrofolate. Folinic acid + L-Glutamate <=> Tetrahydrofolate + N-Formyl-L-glutamate (R03189, EC 2.1.2.5). Catalysed by glutamate formiminotransferase / 5-formyltetrahydrofolate cyclo-ligase: ftcD.
* 10-Formyltetrahydrofolate => Tetrahydrofolate. L-Methionyl-tRNA + 10-Formyltetrahydrofolate <=> Tetrahydrofolate + N-Formylmethionyl-tRNA (R03940, EC 2.1.2.9). Catalysed by methionyl-tRNA formyltransferase: JYK00_04975, JYK00_03370.
* 10-Formyltetrahydrofolate <=> Tetrahydrofolate. 10-Formyltetrahydrofolate + 5'-Phosphoribosylglycinamide <=> Tetrahydrofolate + 5'-Phosphoribosyl-N-formylglycinamide (R04325, EC 2.1.2.2). Catalysed by phosphoribosylglycinamide formyltransferase 1: purN.
* 10-Formyltetrahydrofolate <=> Tetrahydrofolate. 10-Formyltetrahydrofolate + 1-(5'-Phosphoribosyl)-5-amino-4-imidazolecarboxamide <=> Tetrahydrofolate + 1-(5'-Phosphoribosyl)-5-formamido-4-imidazolecarboxamide (R04560, EC 2.1.2.3). Catalysed by phosphoribosylaminoimidazolecarboxamide formyltransferase / IMP cyclohydrolase: JYK00_09230, purH (JYK00_01820).
* Folate => Tetrahydrofolate. Tetrahydrofolate + 2 NAD+ <=> Folate + 2 NADH + 2 H+ (R00937, EC 1.5.1.3). Catalysed by dihydrofolate reductase: JYK00_02365.
* Folate => Tetrahydrofolate. Tetrahydrofolate + 2 NADP+ <=> Folate + 2 NADPH + 2 H+ (R00940, EC 1.5.1.3). Catalysed by dihydrofolate reductase: JYK00_02365.
* Folate <=> Dihydrofolate. Dihydrofolate + NAD+ <=> Folate + NADH + H+ (R02235, EC 1.5.1.3). Catalysed by dihydrofolate reductase: JYK00_02365.
* Folate <=> Dihydrofolate. Dihydrofolate + NADP+ <=> Folate + NADPH + H+ (R02236, EC 1.5.1.3). Catalysed by dihydrofolate reductase: JYK00_02365.

[Modules complete in this genome]
* C1-unit interconversion, prokaryotes (M00140)
* Cysteine biosynthesis, homocysteine + serine => cysteine (M00338)
* Glycine cleavage system (M00621)
